Organism: Saccharibacillus brassicae ATSA2, genome GCF_006542275.1 (Bacilli); 1 of 6 orthologous groups of one pathway present.

- ChiX, Type X secretion system peptidoglycan hydrolase component ChiX (COG6078): FFV09_RS13865 (WP_141448379.1, 228 aa)
Not found in this genome: ChiW (COG6077), ChiY (COG6079), ChiZ (COG6080), LydA (COG6081), ZliS (COG3926)

Pathway or system: Type X secretion system.
